A KEGG organism pathway
Organism: Chryseobacterium gleum (Prokaryotes > Bacteria > Bacteroidota > Chryseobacterium)
Projected from a reference pathway through KEGG orthologs, so not all of it need apply to this organism.

[Genes]
  pimB (NCTC11432_02317): GDP-mannose-dependent alpha-(1-6)-phosphatidylinositol monomannoside mannosyltransferase [K13684; EC 2.4.-.-]
  wecA_2 (NCTC11432_02944): Undecaprenyl-phosphate alpha-N-acetylglucosaminyl 1-phosphate transferase [K02851; EC 2.7.8.33, 2.7.8.35]
  dltB (NCTC11432_03661): D-alanyl-lipoteichoic acid biosynthesis protein DltB [K19294]
  cysE_1 (NCTC11432_00797): Serine acetyltransferase [K00640; EC 2.3.1.30]
  cysE_2 (NCTC11432_03650): Serine acetyltransferase [K00640; EC 2.3.1.30]
  oatA_2 (NCTC11432_03664): O-acetyltransferase OatA [K16568]

This pathway is Exopolysaccharide biosynthesis - Chryseobacterium gleum.
KEGG pathway cgle00543
Class: Metabolism > Glycan biosynthesis and metabolism
